EMBL GEMs Kocuria salsicia G1: Histidine metabolism
Organism: Kocuria salsicia G1
14 reactions and 13 genes.
The model file names no subsystems; reactions are grouped by the subsystem or pathway that their identifiers have in BiGG, VMH, KEGG or MetaCyc, so a group may be only a fragment of its pathway.

1. Allantoate amidinohydrolase  reversible, EC 3.5.3.4
   Allantoate + H2O ⇌ (-)-Ureidoglycolate + Urea  (cytosol)

2. Formimidoylglutamase, EC 3.5.3.8
   H+ + H2O + N-Formimidoyl-L-glutamate → L-Glutamate + Formamide  (cytosol)
   Genes: WP_055082449.1

3. Histidinol-phosphate transaminase, EC 2.6.1.9
   L-Glutamate + 3-(Imidazol-4-yl)-2-oxopropyl phosphate → 2-Oxoglutarate + L-Histidinol phosphate  (cytosol)
   Genes: WP_055082634.1 or WP_055083797.1

4. Histidinol-phosphatase, EC 3.1.3.15
   H2O + L-Histidinol phosphate → L-Histidinol + Phosphate  (cytosol)

5. Histidinol dehydrogenase, EC 1.1.1.23
   H2O + L-Histidinol + 2 NAD+ → 3 H+ + L-Histidine + 2 NADH  (cytosol)
   Genes: WP_055085753.1

6. Histidase r, EC 4.3.1.3
   L-Histidine → Ammonium + Urocanate  (cytosol)
   Genes: WP_055085185.1

7. Urocanase, EC 4.2.1.49
   H2O + Urocanate → 4-Imidazolone-5-propanoate  (cytosol)
   Genes: WP_055085190.1

8. Phosphoribosylpyrophosphate synthetase, EC 2.7.6.1
   ATP + Alpha-D-Ribose 5-phosphate ⇌ AMP + H+ + 5-Phospho-alpha-D-ribose 1-diphosphate  (cytosol)
   Genes: WP_055084329.1

9. ATP phosphoribosyltransferase, EC 2.4.2.17
   ATP + 5-Phospho-alpha-D-ribose 1-diphosphate → Diphosphate + 1-(5-Phosphoribosyl)-ATP  (cytosol)
   Genes: WP_055084772.1

10. Phosphoribosyl-ATP pyrophosphatase, EC 3.6.1.31
   H2O + 1-(5-Phosphoribosyl)-ATP → H+ + Diphosphate + 1-(5-Phosphoribosyl)-AMP  (cytosol)
   Genes: WP_055084775.1

11. Phosphoribosyl-AMP cyclohydrolase, EC 3.5.4.19
   H2O + 1-(5-Phosphoribosyl)-AMP → 1-(5-Phosphoribosyl)-5-[(5-phosphoribosylamino)methylideneamino]imidazole-4-carboxamide  (cytosol)
   Genes: WP_055084770.1

12. 1-(5-phosphoribosyl)-5-[(5-phosphoribosylamino)methylideneamino)imidazole-4-carboxamide isomerase, EC 5.3.1.16
   1-(5-Phosphoribosyl)-5-[(5-phosphoribosylamino)methylideneamino]imidazole-4-carboxamide ⇌ 5-[(5-phospho-1-deoxyribulos-1-ylamino)methylideneamino]-1-(5-phosphoribosyl)imidazole-4-carboxamide  (cytosol)
   Genes: WP_055083802.1

13. Imidazole-glycerol-3-phosphate synthase, EC 4.1.3.-
   L-Glutamine + 5-[(5-phospho-1-deoxyribulos-1-ylamino)methylideneamino]-1-(5-phosphoribosyl)imidazole-4-carboxamide → 5-Amino-1-(5-Phospho-D-ribosyl)imidazole-4-carboxamide + D-erythro-1-(Imidazol-4-yl)glycerol 3-phosphate + L-Glutamate + H+  (cytosol)
   Genes: WP_055084790.1

14. Imidazoleglycerol-phosphate dehydratase, EC 4.2.1.19
   D-erythro-1-(Imidazol-4-yl)glycerol 3-phosphate → H2O + 3-(Imidazol-4-yl)-2-oxopropyl phosphate  (cytosol)
   Genes: WP_055083799.1